Glycerol fermentation in Lophium mytilinum

Class: Polyol metabolism. Proteins placed by automatic annotation (unreviewed entries).

Sub-pathway: glycerone phosphate from glycerol (oxidative route)
Step 2 of 2: glycerone kinase (EC 2.7.1.29); triokinase (EC 2.7.1.28). Genes: BU16DRAFT_597166 (A0A6A6QCE8), BU16DRAFT_592157 (A0A6A6QKH4), BU16DRAFT_568595 (A0A6A6RCI8)
  dihydroxyacetone + ATP = dihydroxyacetone phosphate + ADP + H(+) [RHEA:15773]
  D-glyceraldehyde + ATP = D-glyceraldehyde 3-phosphate + ADP + H(+) [RHEA:13941]
